Heme O biosynthesis in Rhodopirellula islandica

Class: Porphyrin-containing compound metabolism. Proteins placed by automatic annotation (unreviewed entries).

Sub-pathway: heme O from protoheme
Step 1 of 1: heme o synthase (EC 2.5.1.141). Genes: ctaB (RISK_001350, A0A0J1BJ68)
  heme b + (2E,6E)-farnesyl diphosphate + H2O = Fe(II)-heme o + diphosphate [RHEA:28070]
